EMBL GEMs Pseudarcicella hirudinis E92 LMG 26720 CCM 7988: Amino acids and related molecules
Organism: Pseudarcicella hirudinis E92 LMG 26720 CCM 7988
13 reactions and 8 genes.
The model file names no subsystems; reactions are grouped by the subsystem or pathway that their identifiers have in BiGG, VMH, KEGG or MetaCyc, so a group may be only a fragment of its pathway.

- L-Arginine + H2O => Urea + L Ornithine in the cytosol. Arginase (EC 3.5.3.1), encoded by WP_092018523.1.
- Carbamoyl phosphate + L Ornithine <=> L-Citrulline + H+ + Phosphate in the cytosol. Ornithine carbamoyltransferase (EC 2.1.3.3), no gene assigned.
- (R)-2,3-Dihydroxy-3-methylpentanoate => H2O + R 2 Oxo 3 methylpentanoate in the cytosol. Dihydroxy acid dehydratase  2 3 dihydroxy 3 methylpentanoate, encoded by WP_092017968.1.
- H2O + L-Isoleucine + Nicotinamide adenine dinucleotide <=> H+ + Nicotinamide adenine dinucleotide - reduced + Ammonium + R 2 Oxo 3 methylpentanoate in the cytosol. Isoleucine dehydrogenase (EC 1.4.1.20, 1.4.1.9), no gene assigned.
- Nicotinamide adenine dinucleotide + 3-Hydroxy-2-methylpropanoate => H+ + Nicotinamide adenine dinucleotide - reduced + 2R 2 Methyl 3 oxopropanoate in the cytosol. 3 hydroxyisobutyrate dehydrogenase, encoded by WP_092018747.1.
- L-Glutamine + 5-[(5-phospho-1-deoxyribulos-1-ylamino)methylideneamino]-1-(5-phosphoribosyl)imidazole-4-carboxamide => 5-Amino-1-(5-Phospho-D-ribosyl)imidazole-4-carboxamide + D-erythro-1-(Imidazol-4-yl)glycerol 3-phosphate + L-Glutamate + 2 H+ in the cytosol. Imidazole glycerol 3 phosphate synthase (EC 2.4.2.-, 4.1.3.-, 4.3.2.), encoded by WP_092019004.1.
- L-Glutamate + 3-(Imidazol-4-yl)-2-oxopropyl phosphate => 2-Oxoglutarate + H+ + L-Histidinol phosphate in the cytosol. Histidinol phosphate transaminase (EC 2.6.1.9), encoded by WP_092017682.1.
- Coenzyme A + Nicotinamide adenine dinucleotide + S Methylmalonate semialdehyde => CO2 + Nicotinamide adenine dinucleotide - reduced + Propanoyl-CoA in the cytosol. Methylmalonate semialdehyde dehydrogenase  acylating, encoded by WP_092017096.1.
- H2O + S-Ribosyl-L-homocysteine => L-Homocysteine + D-Ribose in the cytosol. 5 deoxyribos 5 ylhomocysteinase (EC 4.4.1.21), no gene assigned.
- O-Succinyl-L-homoserine + Methanethiol => H+ + L-Methionine + Succinate in the cytosol. O succinylhomoserine lyase  methanethiol (EC 4.2.99.9), no gene assigned.
- Hydrogen peroxide + L-Methionine => H2O + L Methionine S oxide in the cytosol. L methionine S oxide reductase  H2O2, encoded by WP_092015054.1.
- Reduced thioredoxin + L Methionine S oxide => H2O + L-Methionine + Oxidized thioredoxin in the cytosol. L methionine S oxide reductase  trdrd (EC 1.8.4.13, 1.8.4.14), encoded by WP_092015054.1.
- L-Cysteine + H2O => H+ + Hydrogen sulfide + Ammonium + Pyruvate in the cytosol. Tryptophanase  L cysteine (EC 4.4.1.1, 4.4.1.28, 4.4.1.8), encoded by WP_092019013.1.